Organism: Longitalea SCSIO 12813, genome GCF_030845195.1 (Bacteroidota); 3 of 8 orthologous groups of one pathway present.

- CysN, Sulfate adenylyltransferase large subunit (COG2895; EC 2.7.7.4): RA156_RS03010 (WP_306642659.1, 417 aa)
  sulfate + ATP + H(+) = adenosine 5'-phosphosulfate + diphosphate
- CysH, Phosphoadenylyl sulfate (PAPS) reductase (COG0175; EC 1.8.4.8): RA156_RS03015 (WP_306642660.1, 299 aa), RA156_RS03020 (WP_306642662.1, 223 aa)
  [thioredoxin]-disulfide + sulfite + adenosine 3',5'-bisphosphate + 2 H(+) = [thioredoxin]-dithiol + 3'-phosphoadenylyl sulfate
- CysK, Cysteine synthase (COG0031; EC 2.5.1.47): RA156_RS10610 (WP_306640023.1, 455 aa), RA156_RS13540 (WP_306640812.1, 312 aa)
  O-acetyl-L-serine + hydrogen sulfide = L-cysteine + acetate
Not found in this genome: MET3 (COG2046), CysC (COG0529), CysJ (COG0369), CysI (COG0155), CysE (COG1045)

Pathway or system: Cysteine biosynthesis.
